A KEGG organism pathway
Organism: Pseudomonas taiwanensis (Prokaryotes > Bacteria > other Gammaproteobacteria > Pseudomonas)
Derived from the reference map by orthology, which does not show that the pathway is active here.

## Interactions and regulation (reference wiring, genes placed by orthology)
- Key: -> activation, -| inhibition, => induced expression, =| repressed expression, --- binding, -+- dissociation, ..> indirect effect, -/- lost interaction, ... state change.
- ICN73_21720 [qseC]/ICN73_24520 [qseC] -> ICN73_21725 [qseB]/ICN73_24525 [qseB]; ICN73_24160 [kdpE] (phosphorylation)
- crp => ICN73_06040 [zur]

## Genes
- hfq (ICN73_09240): RNA chaperone Hfq [K03666]
- ICN73_04425: anthranilate synthase component I [K01657; EC 4.1.3.27]
- ICN73_04415: aminodeoxychorismate/anthranilate synthase component II [K01658; EC 4.1.3.27]
- ICN73_20295: 3-deoxy-7-phosphoheptulonate synthase [K01626; EC 2.5.1.54]
- ICN73_13575: 3-deoxy-7-phosphoheptulonate synthase class II [K01626; EC 2.5.1.54]
- ICN73_15705: 3-deoxy-7-phosphoheptulonate synthase [K01626; EC 2.5.1.54]
- ICN73_21720: two-component sensor histidine kinase [K07645; EC 2.7.13.3]
- ICN73_24520: two-component sensor histidine kinase [K07645; EC 2.7.13.3]
- ICN73_21725: response regulator [K07666]
- ICN73_24525: response regulator transcription factor [K07666]
- ICN73_24160: response regulator [K07667]
- ICN73_21140: ABC transporter substrate-binding protein [K02055]
- ICN73_22855: ABC transporter substrate-binding protein [K02055]
- ICN73_04450: ABC transporter substrate-binding protein [K02055]
- ICN73_11945: ABC transporter substrate-binding protein [K02055]
- ICN73_12860: extracellular solute-binding protein [K02055]
- ICN73_22865: ABC transporter permease [K02053]
- ICN73_04440: ABC transporter permease [K02053]
- ICN73_11930: ABC transporter permease [K02053]
- ICN73_12845: ABC transporter permease [K02053]
- ICN73_22860: ABC transporter permease [K02054]
- ICN73_04445: ABC transporter permease [K02054]
- ICN73_11935: ABC transporter permease [K02054]
- ICN73_12850: ABC transporter permease subunit [K02054]
- ICN73_22870: ABC transporter ATP-binding protein [K02052]
- ICN73_04455: ABC transporter ATP-binding protein [K02052]
- ICN73_11940: ABC transporter ATP-binding protein [K02052]
- ICN73_12840: ABC transporter ATP-binding protein [K02052]
- ICN73_17795: transporter substrate-binding domain-containing protein [K01999]
- ICN73_21450: ABC transporter substrate-binding protein [K01999]
- ICN73_21535: ABC transporter substrate-binding protein [K01999]
- ICN73_21540: ABC transporter substrate-binding protein [K01999]
- ICN73_00710: branched-chain amino acid ABC transporter substrate-binding protein [K01999]
- ICN73_03345: ABC transporter substrate-binding protein [K01999]
- ICN73_09360: branched-chain amino acid ABC transporter substrate-binding protein [K01999]
- ICN73_17095: ABC transporter substrate-binding protein [K01999]
- ICN73_21460: branched-chain amino acid ABC transporter permease [K01997]
- ICN73_21550: branched-chain amino acid ABC transporter permease [K01997]
- livH (ICN73_00715): high-affinity branched-chain amino acid ABC transporter permease LivH [K01997]
- ICN73_03350: branched-chain amino acid ABC transporter permease [K01997]
- ICN73_09365: branched-chain amino acid ABC transporter permease LivH [K01997]
- ICN73_17090: branched-chain amino acid ABC transporter permease [K01997]
- ICN73_21455: branched-chain amino acid ABC transporter permease [K01998]
- ICN73_21545: branched-chain amino acid ABC transporter permease [K01998]
- ICN73_00720: high-affinity branched-chain amino acid ABC transporter permease LivM [K01998]
- ICN73_03355: branched-chain amino acid ABC transporter permease [K01998]
- livM (ICN73_09370): high-affinity branched-chain amino acid ABC transporter permease LivM [K01998]
- ICN73_17085: branched-chain amino acid ABC transporter permease [K01998]
- ICN73_21465: ABC transporter ATP-binding protein [K01995]
- ICN73_21555: ABC transporter ATP-binding protein [K01995]
- livG (ICN73_00725): high-affinity branched-chain amino acid ABC transporter ATP-binding protein LivG [K01995]
- ICN73_03360: ABC transporter ATP-binding protein [K01995]
- ICN73_09375: ATP-binding cassette domain-containing protein [K01995]
- ICN73_17080: ABC transporter ATP-binding protein [K01995]
- ICN73_21530: ABC transporter ATP-binding protein [K01996]
- ICN73_00730: ABC transporter ATP-binding protein [K01996]
- ICN73_03365: ABC transporter ATP-binding protein [K01996]
- ICN73_09380: ABC transporter ATP-binding protein [K01996]
- ICN73_17075: ABC transporter ATP-binding protein [K01996]
- ICN73_02415: BapA prefix-like domain-containing protein [K20276]
- ICN73_25945: long-chain fatty acid--CoA ligase [K01897; EC 6.2.1.3]
- ICN73_25950: long-chain-fatty-acid--CoA ligase [K01897; EC 6.2.1.3]
- crp (ICN73_04395): cAMP-activated global transcriptional regulator CRP [K10914]
- ICN73_06040: transcriptional repressor [K09823]
- ribA (ICN73_03865): GTP cyclohydrolase II [K01497; EC 3.5.4.25]
- ribD (ICN73_03905): bifunctional diaminohydroxyphosphoribosylaminopyrimidine deaminase/5-amino-6-(5-phosphoribosylamino)uracil reductase RibD [K11752; EC 3.5.4.26, 1.1.1.193]
- ICN73_22060: DMT family transporter [K09936]
- ICN73_14495: efflux RND transporter periplasmic adaptor subunit [K18306]
- mexI (ICN73_14500): MexW/MexI family multidrug efflux RND transporter permease subunit [K18307]
- ICN73_11430: adeC/adeK/oprM family multidrug efflux complex outer membrane factor [K18139]
- ICN73_23265: ABC transporter substrate-binding protein [K02035]
- ICN73_23275: ABC transporter substrate-binding protein [K02035]
- ICN73_23270: ABC transporter permease [K02033]
- ICN73_23260: ABC transporter permease [K02034]
- ICN73_23255: ABC transporter ATP-binding protein [K02031]
- ICN73_23250: ABC transporter ATP-binding protein [K02032]
- yidC (ICN73_06425): membrane protein insertase YidC [K03217]
- secE (ICN73_04275): preprotein translocase subunit SecE [K03073]
- secG (ICN73_10200): preprotein translocase subunit SecG [K03075]
- secY (ICN73_04110): preprotein translocase subunit SecY [K03076]
- yajC (ICN73_02235): preprotein translocase subunit YajC [K03210]
- secA (ICN73_11235): preprotein translocase subunit SecA [K03070; EC 7.4.2.8]
- ftsY (ICN73_08105): signal recognition particle-docking protein FtsY [K03110]
- secB (ICN73_08465): protein-export chaperone SecB [K03071]
- ffh (ICN73_11825): signal recognition particle protein [K03106; EC 3.6.5.4]

This pathway is Quorum sensing - Pseudomonas taiwanensis.
KEGG pathway ptai02024
Class: Cellular Processes > Cellular community - prokaryotes
